Organism: Durio zibethinus
Source: MapMan bin assignment (PLAZA 5.0)

Lysine acetyltransferase (1):
Duzib151G0009

MapMan bin: Photosynthesis > photophosphorylation > photosystem II > photosynthetic acclimation > regulatory acetylation
Identifier: 1.1.1.5.2
Parent bin: Photosynthesis > photophosphorylation > photosystem II > photosynthetic acclimation
Child terms with annotated genes: Photosynthesis > photophosphorylation > photosystem II > photosynthetic acclimation > regulatory acetylation > lysine acetyltransferase (NSI) (1)
